One subsystem of Roseitalea-porphyridii (paromita98/RECONSTRUCTION-OF-GENOME-SCALE-METABOLIC-MODEL), a genome-scale metabolic model of Roseitalea porphyridii: 6 reactions and 2 genes.

1. fumarate reductase, EC 1.3.5.1
   Fumarate + Menaquinol 8 => Succinate + Menaquinone 8  (cytosol)
   Genes: NZ_CP036532_1_3395748_3395062 or NZ_CP036532_1_3399577_3397775

2. fumarate reductase complex (i.e. FRD, involved in anaerobic respiration, repressed in aerobic respiration), EC 1.3.5.1
   Succinate + Ubiquinone-8 => Fumarate + Ubiquinol-8  (cytosol)
   Genes: NZ_CP036532_1_3395748_3395062 or NZ_CP036532_1_3399577_3397775

3. fumarate reductase, EC 1.3.5.1
   Fumarate + 2-Demethylmenaquinol 8 => Succinate + 2-Demethylmenaquinone 8  (cytosol)
   Genes: NZ_CP036532_1_3395748_3395062 or NZ_CP036532_1_3399577_3397775

4. Succinic dehydrogenase, EC 1.3.5.1
   Succinate + Ubiquinone-6 => Fumarate + Ubiquinol-6  (cytosol)
   Genes: NZ_CP036532_1_3395748_3395062 or NZ_CP036532_1_3399577_3397775

5. succinate dehydrogenase (menaquinol 7:0 proton), EC 1.3.5.1
   Fumarate [cytosol] + mql7 [extracellular space] <=> Succinate [cytosol] + Menaquinone 7 [extracellular space]
   Genes: NZ_CP036532_1_3395748_3395062 or NZ_CP036532_1_3399577_3397775

6. succinate dehydrogenase (methylmenaquinol 7: 0proton), EC 1.3.5.1
   Fumarate [cytosol] + methymenaquinol 7 [extracellular space] => Succinate [cytosol] + methylmenaquinone 7 [extracellular space]
   Genes: NZ_CP036532_1_3395748_3395062 or NZ_CP036532_1_3399577_3397775

Genes: NZ_CP036532_1_3395748_3395062, NZ_CP036532_1_3399577_3397775

Subsystem: succinate to plastoquinol oxidase